16S rRNA modification in Marivirga tractuosa DSM 4126

Genome GCF_000183425.1 (Bacteroidota); 8 of 16 orthologous groups present.

- RsmA, 16S rRNA A1518 and A1519 N6-dimethyltransferase RsmA/KsgA/DIM1 (COG0030; EC 2.1.1.182): FTRAC_RS15975 (WP_013455311.1, 260 aa)
  adenosine(1518)/adenosine(1519) in 16S rRNA + 4 S-adenosyl-L-methionine = N(6)-dimethyladenosine(1518)/N(6)-dimethyladenosine(1519) in 16S rRNA + 4 S-adenosyl-L-homocysteine + 4 H(+)
- RsmE, 16S rRNA U1498 N3-methylase RsmE (COG1385; EC 2.1.1.193): FTRAC_RS02325 (WP_013452620.1, 231 aa)
  uridine(1498) in 16S rRNA + S-adenosyl-L-methionine = N(3)-methyluridine(1498) in 16S rRNA + S-adenosyl-L-homocysteine + H(+)
- RsmG, 16S rRNA G527 N7-methylase RsmG (COG0357; EC 2.1.1.170): FTRAC_RS01555 (WP_013452469.1, 207 aa)
  guanosine(527) in 16S rRNA + S-adenosyl-L-methionine = N(7)-methylguanosine(527) in 16S rRNA + S-adenosyl-L-homocysteine
- RmsH, 16S rRNA C1402 N4-methylase RsmH (COG0275; EC 2.1.1.199): FTRAC_RS16425 (WP_013455402.1, 301 aa)
  cytidine(1402) in 16S rRNA + S-adenosyl-L-methionine = N(4)-methylcytidine(1402) in 16S rRNA + S-adenosyl-L-homocysteine + H(+)
- RsmI, 16S rRNA C1402 (ribose-2'-O) methylase RsmI (COG0313; EC 2.1.1.198): FTRAC_RS10035 (WP_013454131.1, 227 aa), FTRAC_RS13960 (WP_013454913.1, 236 aa)
  cytidine(1402) in 16S rRNA + S-adenosyl-L-methionine = 2'-O-methylcytidine(1402) in 16S rRNA + S-adenosyl-L-homocysteine + H(+)
- RimM, 16S rRNA maturation factor RimM (COG0806): FTRAC_RS08685 (WP_013453863.1, 182 aa)
- RsuA, 16S rRNA U516 or 23S rRNA U2605 pseudouridylate synthase RsuA (COG1187; EC 5.4.99.19): FTRAC_RS02770 (WP_013452708.1, 243 aa), FTRAC_RS13780 (WP_013454877.1, 286 aa)
  uridine(516) in 16S rRNA = pseudouridine(516) in 16S rRNA
- YbeY, 16S rRNA maturation RNase YbeY (COG0319): FTRAC_RS11890 (WP_013454500.1, 142 aa)
Not found in this genome: RsmB (COG0144), RsmC (COG2813), RsmD (COG0742), IMP4 (COG2136), Nop10 (COG2260), Tsr3 (COG2042), GAR1 (COG3277), RlmE (COG0293)
